# Redox homeostasis > ascorbate-based redox regulation > monodehydroascorbate reductase (MDAR)

Organism: Glycine max
Source: MapMan bin assignment (PLAZA 5.0)

Genes assigned to this bin (6):
- Glyma.05G211502
- LOC100301881 (monodehydroascorbate reductase 4, peroxisomal)
- LOC100500084 (monodehydroascorbate reductase)
- LOC100787700 (pyridine nucleotide-disulphide oxidoreductase)
- LOC100816879 (monodehydroascorbate reductase 4, peroxisomal)
- LOC100819919 (monodehydroascorbate reductase, chloroplastic-like)

Identifier: 10.5.2
Parent bin: Redox homeostasis > ascorbate-based redox regulation
